One subsystem of 2775496.3 (emmamglass/ProbioticsAndWomensHealth), a genome-scale metabolic model of Mycobacterium senriense: 15 reactions and 41 genes.
The model file names no subsystems; reactions are grouped by the subsystem or pathway that their identifiers have in BiGG, VMH, KEGG or MetaCyc, so a group may be only a fragment of its pathway.
Identifiers like mfj:MFLOJ_47730 are KEGG genes, often of other species, which seem to stand in for this genome's matching genes.

1. N-Methylhistamine:Oxygen Oxidoreductase (Deaminating) (Copper-Containing), EC 1.4.3.4
   3-Methylhistamine + H2O + O2 -> Methylimidazoleacetaldehyde + NH3 + H2O2  (cytosol)
   Genes: mfj:MFLOJ_47730 or mchi:AN480_20545

2. 4-imidazolone-5-propanoate amidohydrolase, EC 3.5.2.7
   4-Imidazolone-5-propanoate + H2O -> N-Formimino-L-glutamate  (cytosol)
   Genes: moy:CVS54_00300 or vdi:Vdis_2495

3. N-Formimino-L-glutamate iminohydrolase, EC 3.5.3.13
   H2O + N-Formimino-L-glutamate <-> N-Formyl-L-glutamate + NH3  (cytosol)
   Genes: mno:Mnod_1040

4. Imidazole acetaldehyde:NAD+ oxidoreductase, EC 1.2.1.3
   Imidazole acetaldehyde + H2O + NAD <-> 4-Imidazoleacetate + NADH + 2 H+  (cytosol)
   Genes: mit:OCO_11800 or bug:BC1001_5191 or myo:OEM_41570 or mft:XA26_02710 or mfj:MFLOJ_30930 or mfj:MFLOJ_32720 or mit:OCO_49740 or mav:MAV_2647 or mft:XA26_02880 or mpa:MAP_2583c or mmm:W7S_08335 or sld:T261_0279 or mia:OCU_17300 or mav:MAV_2564 or pecq:AD017_11970 or mia:OCU_13130 or mpa:MAP_0602

5. Phosphoribosyladenosine Triphosphate:Pyrophosphate Phosphoribosyltransferase, EC 2.4.2.17
   ATP + PRPP -> PPi + H+ + Phosphoribosyl-ATP  (cytosol)
   Genes: mmal:CKJ54_10840

6. Phosphoribosyl-Atp Pyrophosphatase, EC 3.6.1.31
   Phosphoribosyl-ATP + H2O -> Phosphoribosyl-AMP + PPi + 2 H+  (cytosol)
   Genes: vff:VITFI_CDS0187 or mav:MAV_2392

7. 1-(5-phospho-D-ribosyl)-AMP 1,6-hydrolase, EC 3.5.4.19
   H2O + Phosphoribosyl-AMP <-> phosphoribosylformiminoaicar-phosphate  (cytosol)
   Genes: vff:VITFI_CDS0187 or mit:OCO_30220

8. 1-(5-Phosphoribosyl)-5-[(5-Phosphoribosylamino)Methylideneamino]Imidazole-4-Carboxamide Ketol-Isomerase, EC 5.3.1.16
   phosphoribosylformiminoaicar-phosphate <-> phosphoribulosylformimino-AICAR-phosphate  (cytosol)
   Genes: fgi:OP10G_4355

9. GLUTAMIDOTRANS-RXN, EC 2.4.2.-, 4.1.3.-, 4.3.2.10
   phosphoribulosylformimino-AICAR-phosphate + L-Glutamine -> D-erythro-imidazol-glycerol-phosphate + L-Glutamate + H+ + AICAR  (cytosol)
   Genes: mia:OCU_30170 or mit:OCO_30230

10. 5-Amino-2-oxopentanoate:2-oxoglutarate aminotransferase, EC 2.6.1.9
   imidazole acetol-phosphate + L-Glutamate <-> L-histidinol-phosphate + 2-Oxoglutarate  (cytosol)
   Genes: mchi:AN480_15770 or mir:OCQ_21050 or mter:4434518_03288 or mmal:CKJ54_01200

11. HISTIDPHOS-RXN, EC 3.1.3.15
   H2O + L-histidinol-phosphate -> L-Histidinol + Phosphate  (cytosol)
   Genes: pary:A4V02_02875 or mphl:MPHLCCUG_01770 or mit:OCO_38680

12. Histidinol dehydrogenase, EC 1.1.1.23
   NAD + L-Histidinol <-> NADH + H+ + L-Histidinal  (cytosol)
   Genes: mmal:CKJ54_13875

13. Histidinal dehydrogenase, EC 1.1.1.23
   L-Histidinal + H2O + NAD <-> NADH + 2 H+ + L-Histidine  (cytosol)
   Genes: mmal:CKJ54_13875

14. S-adenosyl-L-methionine:L-histidine Nalpha-methyltransferase, EC 2.1.1.44
   L-Histidine + 3 S-Adenosyl-L-methionine <-> Hercynine + 3 S-Adenosyl-homocysteine + 3 H+  (cytosol)
   Genes: alo:CRK56189 or mmal:CKJ54_01715 or scl:sce7073

15. D-erythro-1-(Imidazol-4-yl)glycerol 3-phosphate hydro-lyase, EC 4.2.1.19
   D-erythro-imidazol-glycerol-phosphate -> H2O + imidazole acetol-phosphate  (cytosol)
   Genes: mid:MIP_04471

Subsystem: Histidine metabolism